A KEGG organism pathway
Organism: Mus pahari (shrew mouse) (Eukaryotes > Animals > Mammals > Rodents) (part 2 of 2)
Genes are placed on KEGG's reference pathway by orthology. The organism may not use every step.

Genes:
Smad2 (110332834): mothers against decapentaplegic homolog 2 isoform X1 [K04500]
Smad4 (110333204): mothers against decapentaplegic homolog 4 [K04501]
Ccnd1 (110322378): G1/S-specific cyclin-D1 [K04503]
Ppard (110338015): peroxisome proliferator-activated receptor delta isoform X1 [K04504]
110326378: transforming protein RhoA-like isoform X1 [K04513]
Rhoa (110327907): transforming protein RhoA isoform X1 [K04513]
Rock1 (110333549): rho-associated protein kinase 1 [K04514; EC 2.7.11.39]
Camk2d (110320932): calcium/calmodulin-dependent protein kinase type II subunit delta isoform X1 [K04515; EC 2.7.11.17]
Camk2g (110325574): calcium/calmodulin-dependent protein kinase type II subunit gamma isoform X1 [K04515; EC 2.7.11.17]
Camk2b (110331006): calcium/calmodulin-dependent protein kinase type II subunit beta isoform X1 [K04515; EC 2.7.11.17]
Camk2a (110332832): calcium/calmodulin-dependent protein kinase type II subunit alpha isoform X1 [K04515; EC 2.7.11.17]
Gnb1 (110323886): guanine nucleotide-binding protein G(I)/G(S)/G(T) subunit beta-1 [K04536]
Gnb2 (110339066): guanine nucleotide-binding protein G(I)/G(S)/G(T) subunit beta-2 [K04537]
Gnb4 (110319942): guanine nucleotide-binding protein subunit beta-4 isoform X1 [K04538]
Gnb5 (110327390): guanine nucleotide-binding protein subunit beta-5 [K04539]
Gng3 (110328669): guanine nucleotide-binding protein G(I)/G(S)/G(O) subunit gamma-3 [K04540]
Gng4 (110333990): guanine nucleotide-binding protein G(I)/G(S)/G(O) subunit gamma-4 [K04541]
Gng5 (110320648): guanine nucleotide-binding protein G(I)/G(S)/G(O) subunit gamma-5 [K04542]
Gng7 (110326936): guanine nucleotide-binding protein G(I)/G(S)/G(O) subunit gamma-7 [K04543]
Gng8 (110336982): guanine nucleotide-binding protein G(I)/G(S)/G(O) subunit gamma-8 [K04544]
Gng10 (110323053): guanine nucleotide-binding protein G(I)/G(S)/G(O) subunit gamma-10 [K04545]
Gng11 (110316700): guanine nucleotide-binding protein G(I)/G(S)/G(O) subunit gamma-11 [K04546]
Gng13 (110338062): guanine nucleotide-binding protein G(I)/G(S)/G(O) subunit gamma-13 [K04547]
Gngt1 (110317162): guanine nucleotide-binding protein G(T) subunit gamma-T1 [K04548]
Gngt2 (110331696): guanine nucleotide-binding protein G(I)/G(S)/G(O) subunit gamma-T2 [K04549]
Bcl2l1 (110318630): bcl-2-like protein 1 [K04570]
110314435: guanine nucleotide-binding protein G(i) subunit alpha-1 isoform X1 [K04630]
Gnai3 (110319821): guanine nucleotide-binding protein G(k) subunit alpha [K04630]
Gnai2 (110327202): guanine nucleotide-binding protein G(i) subunit alpha-2 isoform X1 [K04630]
110317699: guanine nucleotide-binding protein G(s) subunit alpha isoforms XLas isoform X1 [K04632]
110317700: neuroendocrine secretory protein 55 [K04632]
110336980: guanine nucleotide-binding protein G(q) subunit alpha [K04634]
Gna11 (110326239): guanine nucleotide-binding protein subunit alpha-11 [K04635]
Gna13 (110331761): guanine nucleotide-binding protein subunit alpha-13 isoform X1 [K04639]
Bmp4 (110325391): bone morphogenetic protein 4 [K04662]
Tgfbr1 (110322784): TGF-beta receptor type-1 isoform X1 [K04674; EC 2.7.11.30]
Sp1 (110334488): transcription factor Sp1 isoform X1 [K04684]
110323643: cyclin-dependent kinase 4 inhibitor [K04685]
Ifng (110326932): interferon gamma [K04687]
Rps6kb2 (110315992): ribosomal protein S6 kinase beta-2 [K04688; EC 2.7.11.1]
Rps6kb1 (110331448): ribosomal protein S6 kinase beta-1 isoform X1 [K04688; EC 2.7.11.1]
Stat3 (110332765): signal transducer and activator of transcription 3 isoform X1 [K04692]
Pim1 (110338042): serine/threonine-protein kinase pim-1 [K04702; EC 2.7.11.1]
Cbl (110327640): E3 ubiquitin-protein ligase CBL isoform X1 [K04707; EC 2.3.2.27]
Xiap (110313538): E3 ubiquitin-protein ligase XIAP isoform X1 [K04725; EC 2.3.2.27]
Bid (110316901): BH3-interacting domain death agonist [K04726]
Nfkbia (110324484): NF-kappa-B inhibitor alpha [K04734]
Rela (110317041): transcription factor p65 [K04735]
110332758: LOW QUALITY PROTEIN: interleukin-3-like [K04736]
110325021: interleukin-3 receptor subunit alpha-like [K04737]
110334519: cytokine receptor common subunit beta-like [K04738]
110334939: cytokine receptor common subunit beta isoform X1 [K04738]
Il6r (110320682): interleukin-6 receptor subunit alpha isoform X1 [K05055]
Il6st (110328878): interleukin-6 receptor subunit beta [K05060]
Csf3r (110323626): granulocyte colony-stimulating factor receptor isoform X1 [K05061]
Il12rb1 (110336813): interleukin-12 receptor subunit beta-1 [K05063]
Il12rb2 (110316620): interleukin-12 receptor subunit beta-2 isoform X1 [K05064]
Il23r (110316831): interleukin-23 receptor [K05065]
110315436: granulocyte-macrophage colony-stimulating factor receptor subunit alpha [K05066]
Il5ra (110317305): interleukin-5 receptor subunit alpha isoform X1 [K05067]
Il2ra (110334116): interleukin-2 receptor subunit alpha [K05068]
Il2rb (110335025): interleukin-2 receptor subunit beta [K05069]
Il2rg (110313918): cytokine receptor common subunit gamma isoform X1 [K05070]
Il4r (110322992): interleukin-4 receptor subunit alpha [K05071]
Il7r (110329173): interleukin-7 receptor subunit alpha [K05072]
Il15ra (110333882): interleukin-15 receptor subunit alpha isoform X1 [K05074]
Il13ra1 (110313659): interleukin-13 receptor subunit alpha-1 [K05076]
Epor (110328285): erythropoietin receptor [K05079]
Erbb2 (110331339): receptor tyrosine-protein kinase erbB-2 [K05083; EC 2.7.10.1]
Igf1r (110324292): insulin-like growth factor 1 receptor isoform X1 [K05087; EC 2.7.10.1]
Pdgfrb (110333065): platelet-derived growth factor receptor beta isoform X1 [K05089; EC 2.7.10.1]
Csf1r (110333327): macrophage colony-stimulating factor 1 receptor [K05090; EC 2.7.10.1]
Kit (110330230): mast/stem cell growth factor receptor Kit isoform X1 [K05091; EC 2.7.10.1]
Flt3 (110312926): receptor-type tyrosine-protein kinase FLT3 [K05092; EC 2.7.10.1]
Fgfr2 (110326449): fibroblast growth factor receptor 2 isoform X1 [K05093; EC 2.7.10.1]
Fgfr3 (110330788): fibroblast growth factor receptor 3 isoform X1 [K05094; EC 2.7.10.1]
Fgfr4 (110333996): fibroblast growth factor receptor 4 isoform X1 [K05095; EC 2.7.10.1]
Flt4 (110331550): vascular endothelial growth factor receptor 3 [K05097; EC 2.7.10.1]
Met (110316104): hepatocyte growth factor receptor [K05099; EC 2.7.10.1]
Alk (110335467): ALK tyrosine kinase receptor [K05119; EC 2.7.10.1]
Ret (110315801): proto-oncogene tyrosine-protein kinase receptor Ret isoform X1 [K05126; EC 2.7.10.1]
Ifnar1 (110329827): interferon alpha/beta receptor 1 [K05130]
Ifnar2 (110329735): interferon alpha/beta receptor 2 [K05131]
Ifngr1 (110338217): interferon gamma receptor 1 [K05132]
Ifngr2 (110330069): interferon gamma receptor 2 [K05133]
Il6 (110317140): interleukin-6 [K05405]
Il12a (110320680): interleukin-12 subunit alpha [K05406]
110315179: interferon alpha-4-like [K05414]
110315688: interferon alpha-2-like [K05414]
110322994: interferon alpha-11-like [K05414]
110323165: interferon alpha-5 [K05414]
110323303: interferon alpha-1-like [K05414]
110323342: interferon alpha-1-like [K05414]
110323382: interferon alpha-12-like [K05414]
110323390: interferon alpha-5 [K05414]
110323408: interferon alpha-1-like [K05414]
110323416: interferon alpha-12-like [K05414]
110323424: interferon alpha-7-like [K05414]
110323427: interferon alpha-7-like [K05414]
Il12b (110332403): interleukin-12 subunit beta [K05425]
Il23a (110327099): interleukin-23 subunit alpha [K05426]
Il5 (110332614): interleukin-5 [K05428]
Il2 (110320556): interleukin-2 [K05429]
Il4 (110332760): interleukin-4 [K05430]
Il7 (110321006): interleukin-7 isoform X1 [K05431]
Il15 (110337630): interleukin-15 isoform X1 [K05433]
Il13 (110332737): interleukin-13 [K05435]
Epo (110313227): erythropoietin isoform X1 [K05437]
Vegfa (110335444): vascular endothelial growth factor [K05448]
Vegfd (110313900): vascular endothelial growth factor [K05449]
Vegfc (110336732): vascular endothelial growth factor [K05449]
Flt3lg (110320589): fms-related tyrosine kinase 3 ligand isoform X1 [K05454]
Igf1 (110326668): insulin-like growth factor I isoform X1 [K05459]
Hgf (110316234): hepatocyte growth factor isoform X1 [K05460]
Kitlg (110326225): kit ligand isoform X1 [K05461]
Lamc1 (110321144): laminin subunit gamma-1 [K05635]
Lamb1 (110324954): laminin subunit beta-1 isoform X1 [K05636]
Lama1 (110335407): laminin subunit alpha-1 [K05637]
Lama2 (110337991): laminin subunit alpha-2 [K05637]
Nfe2l2 (110318263): nuclear factor erythroid 2-related factor 2 isoform X1 [K05638]
Cdh1 (110337432): cadherin-1 isoform X1 [K05689]
Ctnna2 (110316267): catenin alpha-2 isoform X1 [K05691]
Ctnna3 (110326998): catenin alpha-3 isoform X1 [K05691]
Ctnna1 (110333109): catenin alpha-1 isoform X1 [K05691]
Fn1 (110321151): fibronectin isoform X1 [K05717]
Itgb1 (110337225): integrin beta-1 isoform X1 [K05719]
Ptk2 (110334478): focal adhesion kinase 1 isoform X1 [K05725; EC 2.7.10.2]
Plcb4 (110317815): 1-phosphatidylinositol 4,5-bisphosphate phosphodiesterase beta-4 [K05858; EC 3.1.4.11]
Plcb2 (110318415): 1-phosphatidylinositol 4,5-bisphosphate phosphodiesterase beta-2 isoform X1 [K05858; EC 3.1.4.11]
Plcb1 (110319646): 1-phosphatidylinositol 4,5-bisphosphate phosphodiesterase beta-1 isoform X1 [K05858; EC 3.1.4.11]
Plcb3 (110336671): 1-phosphatidylinositol 4,5-bisphosphate phosphodiesterase beta-3 isoform X1 [K05858; EC 3.1.4.11]
Plcg2 (110337392): 1-phosphatidylinositol 4,5-bisphosphate phosphodiesterase gamma-2 [K05859; EC 3.1.4.11]
Dll4 (110318243): delta-like protein 4 isoform X1 [K06051]
Dll3 (110326973): delta-like protein 3 isoform X1 [K06051]
Dll1 (110338215): delta-like protein 1 isoform X1 [K06051]
Jag1 (110317574): protein jagged-1 [K06052]
Hes1 (110329664): transcription factor HES-1 [K06054]
Hes5 (110323377): transcription factor HES-5 [K06055]
Hdac1 (110322864): histone deacetylase 1 [K06067; EC 3.5.1.98]
Hdac2 (110326229): histone deacetylase 2 [K06067; EC 3.5.1.98]
Ptch1 (110333595): protein patched homolog 1 [K06225]
Smo (110316414): smoothened homolog [K06226]
Sufu (110318082): suppressor of fused homolog isoform X1 [K06229]
Gli3 (110333582): transcriptional activator GLI3 [K06230]
Hhip (110337499): hedgehog-interacting protein [K06231]
Col4a5 (110313307): collagen alpha-5(IV) chain [K06237]
Col4a6 (110313365): collagen alpha-6(IV) chain [K06237]
Col4a3 (110321532): collagen alpha-3(IV) chain [K06237]
Col4a4 (110321617): LOW QUALITY PROTEIN: collagen alpha-4(IV) chain [K06237]
Col4a2 (110337115): collagen alpha-2(IV) chain [K06237]
Col4a1 (110337116): collagen alpha-1(IV) chain [K06237]
Lama5 (110319686): laminin subunit alpha-5 [K06240]
Lama3 (110333444): laminin subunit alpha-3 [K06240]
Lama4 (110326140): laminin subunit alpha-4 isoform X1 [K06241]
Lamb2 (110327357): laminin subunit beta-2 [K06243]
Lamb3 (110322146): laminin subunit beta-3 [K06244]
Lamc2 (110321772): laminin subunit gamma-2 [K06246]
Lamc3 (110318223): laminin subunit gamma-3 [K06247]
Itga2b (110331902): integrin alpha-IIb [K06476]
Itga2 (110329030): integrin alpha-2 [K06481]
Itga3 (110331582): integrin alpha-3 isoform X1 [K06482]
Itga6 (110317477): integrin alpha-6 isoform X1 [K06485]
Itgav (110318229): integrin alpha-V isoform X1 [K06487]
Rb1 (110325233): retinoblastoma-associated protein [K06618]
Abl1 (110318646): tyrosine-protein kinase ABL1 isoform X1 [K06619; EC 2.7.10.2]
E2f3 (110333784): transcription factor E2F3 isoform X1 [K06620]
110323545: cyclin-dependent kinase inhibitor 2A [K06621]
Cdkn1b (110316560): cyclin-dependent kinase inhibitor 1B [K06624]
Cdkn1a (110338236): cyclin-dependent kinase inhibitor 1 [K06625]
Ccne1 (110324083): G1/S-specific cyclin-E1 isoform X1 [K06626]
Ccne2 (110338930): G1/S-specific cyclin-E2 isoform X1 [K06626]
Ccna2 (110320068): cyclin-A2 [K06627]
Ccna1 (110320587): cyclin-A1 [K06627]
Mdm2 (110326473): E3 ubiquitin-protein ligase Mdm2 isoform X1 [K06643; EC 2.3.2.27]
Dcc (110333548): netrin receptor DCC [K06765]
Foxo1 (110319907): forkhead box protein O1 [K07201]
Mtor (110323363): serine/threonine-protein kinase mTOR [K07203; EC 2.7.11.1]
Ikbkb (110336182): inhibitor of nuclear factor kappa-B kinase subunit beta isoform X1 [K07209; EC 2.7.11.10]
Ikbkg (110313464): NF-kappa-B essential modulator isoform X1 [K07210]
Slc2a1 (110323020): solute carrier family 2, facilitated glucose transporter member 1 isoform X1 [K07299]
Arhgef12 (110327439): rho guanine nucleotide exchange factor 12 [K07532]
Gnb3 (110315943): guanine nucleotide-binding protein G(I)/G(S)/G(T) subunit beta-3 isoform X1 [K07825]
Gng2 (110325248): guanine nucleotide-binding protein G(I)/G(S)/G(O) subunit gamma-2 [K07826]
Kras (110316221): GTPase KRas isoform X1 [K07827]
Nras (110320340): GTPase NRas [K07828]
Rala (110333717): ras-related protein Ral-A [K07834]
Ralb (110321584): ras-related protein Ral-B [K07835]
Rac2 (110334678): ras-related C3 botulinum toxin substrate 2 isoform X1 [K07860]
Rac3 (110331528): ras-related C3 botulinum toxin substrate 3 isoform X1 [K07861]
Rassf5 (110322688): ras association domain-containing protein 5 isoform X1 [K08015]
Adcy1 (110330584): adenylate cyclase type 1 [K08041; EC 4.6.1.1]
Adcy2 (110328764): adenylate cyclase type 2 [K08042; EC 4.6.1.1]
Adcy3 (110324646): adenylate cyclase type 3 [K08043; EC 4.6.1.1]
Adcy4 (110325439): adenylate cyclase type 4 [K08044; EC 4.6.1.1]
Adcy5 (110329393): adenylate cyclase type 5 [K08045; EC 4.6.1.1]
Adcy6 (110334500): adenylate cyclase type 6 isoform X1 [K08046; EC 4.6.1.1]
Adcy7 (110337453): adenylate cyclase type 7 [K08047; EC 4.6.1.1]
Adcy8 (110334612): adenylate cyclase type 8 isoform X1 [K08048; EC 4.6.1.1]
Adcy9 (110329624): adenylate cyclase type 9 isoform X1 [K08049; EC 4.6.1.1]
Hif1a (110323979): hypoxia-inducible factor 1-alpha isoform X1 [K08268]
Runx1 (110329713): runt-related transcription factor 1 isoform X1 [K08367]
Lpar5 (110317128): lysophosphatidic acid receptor 5 [K08390]
Rxra (110317492): retinoic acid receptor RXR-alpha [K08524]
Rxrb (110335436): retinoic acid receptor RXR-beta isoform X1 [K08525]
Rxrg (110321286): retinoic acid receptor RXR-gamma isoform X1 [K08526]
Rara (110331544): retinoic acid receptor alpha isoform X1 [K08527]
Rarb (110325198): retinoic acid receptor beta isoform X1 [K08528]
Pparg (110317409): peroxisome proliferator-activated receptor gamma isoform X1 [K08530]
Esr1 (110337903): estrogen receptor isoform X1 [K08550]
Esr2 (110324053): estrogen receptor beta [K08551]
Ar (110313870): androgen receptor [K08557]
Birc5 (110332414): baculoviral IAP repeat-containing protein 5 [K08731]
Ralgds (110317707): ral guanine nucleotide dissociation stimulator isoform X1 [K08732]
Appl1 (110325445): DCC-interacting protein 13-alpha [K08733]
Mlh1 (110327431): DNA mismatch repair protein Mlh1 isoform X1 [K08734]
Msh2 (110335350): DNA mismatch repair protein Msh2 [K08735]
Msh3 (110328815): DNA mismatch repair protein Msh3 isoform X1 [K08736]
Msh6 (110335576): DNA mismatch repair protein Msh6 isoform X1 [K08737]
110316223: cytochrome c [K08738]
110317786: cytochrome c [K08738]
110332378: cytochrome c-like [K08738]
Ralbp1 (110335604): ralA-binding protein 1 [K08773]
Tgfa (110316577): protransforming growth factor alpha [K08774]
Brca2 (110312957): breast cancer type 2 susceptibility protein [K08775]
Dapk3 (110326479): death-associated protein kinase 3 isoform X1 [K08803; EC 2.7.11.1]
Dapk2 (110327965): death-associated protein kinase 2 isoform X1 [K08803; EC 2.7.11.1]
Dapk1 (110334143): death-associated protein kinase 1 isoform X1 [K08803; EC 2.7.11.1]
Pim2 (110313719): serine/threonine-protein kinase pim-2 [K08806; EC 2.7.11.1]
Araf (110314283): serine/threonine-protein kinase A-Raf [K08845; EC 2.7.11.1]
Bcr (110326865): breakpoint cluster region protein isoform X1 [K08878; EC 2.7.11.1]
Cebpa (110324171): CCAAT/enhancer-binding protein alpha [K09055]
Hey1 (110320084): hairy/enhancer-of-split related with YRPW motif protein 1 [K09091]
Heyl (110323441): hairy/enhancer-of-split related with YRPW motif-like protein [K09091]
Hey2 (110338033): hairy/enhancer-of-split related with YRPW motif protein 2 [K09091]
Epas1 (110335522): endothelial PAS domain-containing protein 1 [K09095]
Arnt (110319819): aryl hydrocarbon receptor nuclear translocator [K09097]
Ncoa1 (110323985): nuclear receptor coactivator 1 isoform X1 [K09101; EC 2.3.1.48]
Ccdc6 (110326595): coiled-coil domain-containing protein 6 [K09288]
Ncoa4 (110325214): nuclear receptor coactivator 4 [K09289]
Tpm3 (110320701): tropomyosin alpha-3 chain isoform X1 [K09290]
Tpr (110321533): nucleoprotein TPR [K09291]
Tfg (110329487): protein TFG [K09292]
Pax8 (110319687): paired box protein 8 [K09293]
Nkx3-1 (110325998): homeobox protein Nkx-3.1 [K09348]
E2f2 (110323461): transcription factor E2F2 [K09389]
Spi1 (110318694): transcription factor PU.1 isoform X1 [K09438]
Mitf (110316879): microphthalmia-associated transcription factor [K09455]
Hsp90b1 (110326056): endoplasmin [K09487]
Egln2 (110321385): egl nine homolog 2 [K09592; EC 1.14.11.29]
Egln3 (110324486): egl nine homolog 3 isoform X1 [K09592; EC 1.14.11.29]
Egln1 (110337366): egl nine homolog 1 [K09592; EC 1.14.11.29]
Agt (110337308): angiotensinogen [K09821]
Traf4 (110331517): TNF receptor-associated factor 4 [K09848]
Traf5 (110322137): TNF receptor-associated factor 5 isoform X1 [K09849]
Rassf1 (110327714): ras association domain-containing protein 1 isoform X1 [K09850]
Cxcl12 (110316423): stromal cell-derived factor 1 isoform X1 [K10031]
Runx1t1 (110338627): protein CBFA2T1 isoform X1 [K10053]
Pml (110327943): protein PML [K10054; EC 2.3.2.-]
Zbtb16 (110327725): zinc finger and BTB domain-containing protein 16 isoform X1 [K10055]
Jup (110331174): junction plakoglobin [K10056]
Pmaip1 (110333558): phorbol-12-myristate-13-acetate-induced protein 1 [K10131]
Bbc3 (110336584): bcl-2-binding component 3 [K10132]
Ddb2 (110319597): DNA damage-binding protein 2 isoform X1 [K10140]
Ccnd2 (110315929): G1/S-specific cyclin-D2 [K10151]
Ccnd3 (110335402): G1/S-specific cyclin-D3 isoform X1 [K10152]
Keap1 (110327787): kelch-like ECH-associated protein 1 [K10456]
Zbtb17 (110322947): zinc finger and BTB domain-containing protein 17 [K10500]
Ptch2 (110323075): protein patched homolog 2 isoform X1 [K11101]
Tert (110329002): telomerase reverse transcriptase isoform X1 [K11126; EC 2.7.7.49]
Jak1 (110322912): tyrosine-protein kinase JAK1 [K11217; EC 2.7.10.2]
Jak3 (110337003): tyrosine-protein kinase JAK3 [K11218; EC 2.7.10.2]
Stat1 (110321139): signal transducer and activator of transcription 1-alpha/beta [K11220]
Stat2 (110326622): signal transducer and activator of transcription 2 [K11221]
Stat4 (110321473): signal transducer and activator of transcription 4 [K11222]
110331871: LOW QUALITY PROTEIN: signal transducer and activator of transcription 5A-like [K11223]
Stat5b (110331105): signal transducer and activator of transcription 5B isoform X1 [K11224]
Stat6 (110326351): signal transducer and activator of transcription 6 [K11225]
Ncoa3 (110318560): nuclear receptor coactivator 3 [K11256; EC 2.3.1.48]
110315297: prostaglandin G/H synthase 2-like [K11987; EC 1.14.99.1]
Ptgs2 (110321554): prostaglandin G/H synthase 2 [K11987; EC 1.14.99.1]
Shh (110316392): sonic hedgehog protein isoform X1 [K11988]
Arhgef1 (110336315): LOW QUALITY PROTEIN: rho guanine nucleotide exchange factor 1 [K12330]
Arhgef11 (110319910): rho guanine nucleotide exchange factor 11 [K12331]
Rasgrp2 (110318723): RAS guanyl-releasing protein 2 isoform X1 [K12361]
Rasgrp3 (110335530): ras guanyl-releasing protein 3 [K12362]
Rasgrp4 (110329512): RAS guanyl-releasing protein 4 isoform X1 [K12363]
Nos2 (110331408): nitric oxide synthase, inducible [K13241; EC 1.14.13.39]
Tgfb1 (110336543): transforming growth factor beta-1 isoform X1 [K13375]
Tgfb2 (110321649): transforming growth factor beta-2 isoform X1 [K13376]
Tgfb3 (110324521): transforming growth factor beta-3 [K13377]
Igf2 (110316402): insulin-like growth factor II isoform X1 [K13769]
Bak1 (110338169): bcl-2 homologous antagonist/killer isoform X1 [K14021]
Eml4 (110335391): echinoderm microtubule-associated protein-like 4 isoform X1 [K15420]
Arnt2 (110316877): aryl hydrocarbon receptor nuclear translocator 2 [K15589]
110321877: baculoviral IAP repeat-containing protein 2 [K16060]
110327576: baculoviral IAP repeat-containing protein 2-like [K16060]
110328081: baculoviral IAP repeat-containing protein 3 [K16060]
Birc7 (110319542): baculoviral IAP repeat-containing protein 7 [K16061]
Bcl2l11 (110318278): bcl-2-like protein 11 isoform X1 [K16341]
Edn1 (110334180): endothelin-1 [K16366]
Gli1 (110326390): zinc finger protein GLI1 [K16797]
Gli2 (110321463): zinc finger protein GLI2 [K16798]
Vegfb (110327962): vascular endothelial growth factor [K16858]
Pgf (110324731): placenta growth factor isoform X1 [K16859]
Pdgfb (110334927): platelet-derived growth factor subunit [K17386]
Rock2 (110324181): rho-associated protein kinase 2 [K17388; EC 2.7.11.39]
E2f1 (110318578): transcription factor E2F1 [K17454]
Fgf1 (110333309): fibroblast growth factor 1 isoform X1 [K18496]
Fgf2 (110320512): fibroblast growth factor 2 isoform X1 [K18497]
Kif7 (110318868): kinesin-like protein KIF7 isoform X1 [K18806]
Plekhg5 (110323033): pleckstrin homology domain-containing family G member 5 [K19464]
Prkcb (110320075): protein kinase [K19662; EC 2.7.11.13]
Prkcg (110336366): protein kinase [K19663; EC 2.7.11.13]
Notch2 (110319730): neurogenic locus notch homolog protein 2 [K20994]
Notch3 (110335972): LOW QUALITY PROTEIN: neurogenic locus notch homolog protein 3 [K20995]
Notch4 (110335523): neurogenic locus notch homolog protein 4 [K20996]
Bmp2 (110318284): bone morphogenetic protein 2 [K21283]
Jag2 (110324260): protein jagged-2 isoform X1 [K21635]
Txnrd3 (110316036): thioredoxin reductase 3 isoform X1 [K22182; EC 1.8.1.9]
Txnrd1 (110326339): thioredoxin reductase 1, cytoplasmic isoform X1 [K22182; EC 1.8.1.9]
Txnrd2 (110329688): thioredoxin reductase 2, mitochondrial [K22182; EC 1.8.1.9]
Fgf23 (110317286): fibroblast growth factor 23 [K22428]
Fgf21 (110338839): fibroblast growth factor 21 [K22429]
Fgf19 (110334904): fibroblast growth factor 19 [K22603]
Smad3 (110327577): mothers against decapentaplegic homolog 3 [K23605]
110328983: glutathione S-transferase P 1-like [K23790; EC 2.5.1.18]
110332920: glutathione S-transferase P-like [K23790; EC 2.5.1.18]
110335587: glutathione S-transferase P 2 [K23790; EC 2.5.1.18]

Name of this pathway: Pathways in cancer - Mus pahari (shrew mouse)
KEGG pathway mpah05200
